# GSVIVG01013671001 targets

Organism: Vitis vinifera
Source: PlantRegMap
Method: promoter scan with the factor's binding motif, no further support

Genes with the motif in their promoter (479):
GSVIVG01038237001, GSVIVG01007119001, GSVIVG01017792001, GSVIVG01010524001, GSVIVG01026408001, GSVIVG01016130001, GSVIVG01009518001, GSVIVG01028087001, GSVIVG01035496001, GSVIVG01025849001, GSVIVG01003225001, GSVIVG01017214001, GSVIVG01032538001, GSVIVG01020210001, GSVIVG01022152001, GSVIVG01017718001, GSVIVG01008460001, GSVIVG01008289001, GSVIVG01022265001, GSVIVG01001182001, GSVIVG01030430001, GSVIVG01016969001, GSVIVG01007597001, GSVIVG01000129001, GSVIVG01034496001,
GSVIVG01032989001, GSVIVG01034945001, GSVIVG01005996001, GSVIVG01022185001, GSVIVG01024172001, GSVIVG01015324001, GSVIVG01022534001, GSVIVG01021157001, GSVIVG01007603001, GSVIVG01016487001, GSVIVG01026206001, GSVIVG01009680001, GSVIVG01008374001, GSVIVG01036582001, GSVIVG01025784001, GSVIVG01028235001, GSVIVG01027898001, GSVIVG01026319001, GSVIVG01035991001, GSVIVG01029911001, GSVIVG01014047001, GSVIVG01037804001, GSVIVG01009036001, GSVIVG01011067001, GSVIVG01027715001,
GSVIVG01026261001, GSVIVG01032388001, GSVIVG01003188001, GSVIVG01035979001, GSVIVG01014629001, GSVIVG01034710001, GSVIVG01009871001, GSVIVG01031766001, GSVIVG01033896001, GSVIVG01026149001, GSVIVG01004080001, GSVIVG01017102001, GSVIVG01021566001, GSVIVG01005069001, GSVIVG01032744001, GSVIVG01034412001, GSVIVG01023625001, GSVIVG01010058001, GSVIVG01025003001, GSVIVG01010589001, GSVIVG01026713001, GSVIVG01037836001, GSVIVG01013580001, GSVIVG01021926001, GSVIVG01003389001,
GSVIVG01018517001, GSVIVG01027221001, GSVIVG01006297001, GSVIVG01007146001, GSVIVG01027535001, GSVIVG01024795001, GSVIVG01034008001, GSVIVG01028565001, GSVIVG01024091001, GSVIVG01018925001, GSVIVG01017791001, GSVIVG01034156001, GSVIVG01032558001, GSVIVG01014693001, GSVIVG01032934001, GSVIVG01037173001, GSVIVG01013510001, GSVIVG01029963001, GSVIVG01024953001, GSVIVG01024474001, GSVIVG01002279001, GSVIVG01011903001, GSVIVG01008789001, GSVIVG01032688001, GSVIVG01034638001,
GSVIVG01028465001, GSVIVG01015968001, GSVIVG01018047001, GSVIVG01018624001, GSVIVG01026563001, GSVIVG01032574001, GSVIVG01007403001, GSVIVG01005384001, GSVIVG01025374001, GSVIVG01028583001, GSVIVG01031351001, GSVIVG01008376001, GSVIVG01003742001, GSVIVG01005840001, GSVIVG01021670001, GSVIVG01016732001, GSVIVG01023984001, GSVIVG01031901001, GSVIVG01026168001, GSVIVG01024514001, GSVIVG01022861001, GSVIVG01028050001, GSVIVG01008553001, GSVIVG01007966001, GSVIVG01015025001,
GSVIVG01000263001, GSVIVG01014129001, GSVIVG01033638001, GSVIVG01011579001, GSVIVG01014054001, GSVIVG01013475001, GSVIVG01006274001, GSVIVG01022798001, GSVIVG01024299001, GSVIVG01025071001, GSVIVG01001142001, GSVIVG01009243001, GSVIVG01021195001, GSVIVG01036450001, GSVIVG01007284001, GSVIVG01027114001, GSVIVG01028262001, GSVIVG01031305001, GSVIVG01028417001, GSVIVG01022026001, GSVIVG01018933001, GSVIVG01021208001, GSVIVG01017613001, GSVIVG01030837001, GSVIVG01034603001,
GSVIVG01024913001, GSVIVG01026181001, GSVIVG01005733001, GSVIVG01011109001, GSVIVG01012066001, GSVIVG01022775001, GSVIVG01025695001, GSVIVG01022975001, GSVIVG01026446001, GSVIVG01034237001, GSVIVG01015210001, GSVIVG01036042001, GSVIVG01034049001, GSVIVG01030903001, GSVIVG01020082001, GSVIVG01033747001, GSVIVG01038184001, GSVIVG01024515001, GSVIVG01030911001, GSVIVG01032458001, GSVIVG01038745001, GSVIVG01023828001, GSVIVG01011766001, GSVIVG01015827001, GSVIVG01013084001,
GSVIVG01025287001, GSVIVG01007052001, GSVIVG01009976001, GSVIVG01037102001, GSVIVG01015274001, GSVIVG01024305001, GSVIVG01009025001, GSVIVG01030221001, GSVIVG01009165001, GSVIVG01002195001, GSVIVG01009715001, GSVIVG01028257001, GSVIVG01036279001, GSVIVG01006022001, GSVIVG01014821001, GSVIVG01016242001, GSVIVG01027503001, GSVIVG01023279001, GSVIVG01003690001, GSVIVG01020023001, GSVIVG01002665001, GSVIVG01024708001, GSVIVG01027757001, GSVIVG01000440001, GSVIVG01034114001,
GSVIVG01002362001, GSVIVG01024777001, GSVIVG01010967001, GSVIVG01002709001, GSVIVG01001521001, GSVIVG01018752001, GSVIVG01024513001, GSVIVG01008151001, GSVIVG01037838001, GSVIVG01008031001, GSVIVG01024168001, GSVIVG01010116001, GSVIVG01015215001, GSVIVG01017626001, GSVIVG01010781001, GSVIVG01031883001, GSVIVG01031237001, GSVIVG01005068001, GSVIVG01020981001, GSVIVG01008294001, GSVIVG01026550001, GSVIVG01025204001, GSVIVG01033645001, GSVIVG01036408001, GSVIVG01026208001,
GSVIVG01017758001, GSVIVG01023326001, GSVIVG01033374001, GSVIVG01034006001, GSVIVG01010375001, GSVIVG01003136001, GSVIVG01031966001, GSVIVG01021184001, GSVIVG01016057001, GSVIVG01008121001, GSVIVG01028908001, GSVIVG01029919001, GSVIVG01018804001, GSVIVG01012780001, GSVIVG01023346001, GSVIVG01036340001, GSVIVG01024935001, GSVIVG01038238001, GSVIVG01004125001, GSVIVG01026621001, GSVIVG01022057001, GSVIVG01007271001, GSVIVG01011605001, GSVIVG01031131001, GSVIVG01036532001,
GSVIVG01005737001, GSVIVG01005620001, GSVIVG01031021001, GSVIVG01008821001, GSVIVG01003996001, GSVIVG01022144001, GSVIVG01004884001, GSVIVG01028466001, GSVIVG01012566001, GSVIVG01005851001, GSVIVG01029273001, GSVIVG01022465001, GSVIVG01027995001, GSVIVG01022160001, GSVIVG01009721001, GSVIVG01002201001, GSVIVG01007732001, GSVIVG01019989001, GSVIVG01008603001, GSVIVG01021591001, GSVIVG01019342001, GSVIVG01013121001, GSVIVG01019935001, GSVIVG01015589001, GSVIVG01005137001,
GSVIVG01020562001, GSVIVG01036303001, GSVIVG01033792001, GSVIVG01008336001, GSVIVG01013268001, GSVIVG01030483001, GSVIVG01029023001, GSVIVG01016074001, GSVIVG01028104001, GSVIVG01012654001, GSVIVG01022482001, GSVIVG01028018001, GSVIVG01013443001, GSVIVG01014122001, GSVIVG01008979001, GSVIVG01029699001, GSVIVG01018003001, GSVIVG01017424001, GSVIVG01013461001, GSVIVG01038706001, GSVIVG01021120001, GSVIVG01026154001, GSVIVG01006246001, GSVIVG01035466001, GSVIVG01028738001,
GSVIVG01024303001, GSVIVG01028288001, GSVIVG01019945001, GSVIVG01000977001, GSVIVG01007827001, GSVIVG01010368001, GSVIVG01028554001, GSVIVG01037513001, GSVIVG01030062001, GSVIVG01005067001, GSVIVG01038034001, GSVIVG01002108001, GSVIVG01010809001, GSVIVG01003944001, GSVIVG01036041001, GSVIVG01024037001, GSVIVG01009532001, GSVIVG01028664001, GSVIVG01026770001, GSVIVG01013313001, GSVIVG01024550001, GSVIVG01023246001, GSVIVG01023686001, GSVIVG01029690001, GSVIVG01008389001,
GSVIVG01021122001, GSVIVG01011470001, GSVIVG01019950001, GSVIVG01033063001, GSVIVG01014708001, GSVIVG01025743001, GSVIVG01022385001, GSVIVG01015349001, GSVIVG01036351001, GSVIVG01019741001, GSVIVG01033821001, GSVIVG01015281001, GSVIVG01009851001, GSVIVG01034126001, GSVIVG01032556001, GSVIVG01011538001, GSVIVG01008829001, GSVIVG01038595001, GSVIVG01018805001, GSVIVG01028201001, GSVIVG01020229001, GSVIVG01027598001, GSVIVG01002243001, GSVIVG01009106001, GSVIVG01031642001,
GSVIVG01034860001, GSVIVG01034644001, GSVIVG01028058001, GSVIVG01002236001, GSVIVG01011978001, GSVIVG01027640001, GSVIVG01000587001, GSVIVG01024648001, GSVIVG01008011001, GSVIVG01027056001, GSVIVG01036006001, GSVIVG01014632001, GSVIVG01011930001, GSVIVG01027069001, GSVIVG01003743001, GSVIVG01031898001, GSVIVG01023713001, GSVIVG01022738001, GSVIVG01038707001, GSVIVG01028297001, GSVIVG01007813001, GSVIVG01016618001, GSVIVG01031732001, GSVIVG01015593001, GSVIVG01021050001,
GSVIVG01012947001, GSVIVG01027776001, GSVIVG01031913001, GSVIVG01025392001, GSVIVG01005388001, GSVIVG01000374001, GSVIVG01021994001, GSVIVG01012044001, GSVIVG01028905001, GSVIVG01011754001, GSVIVG01009792001, GSVIVG01031349001, GSVIVG01020752001, GSVIVG01031236001, GSVIVG01005874001, GSVIVG01012531001, GSVIVG01013542001, GSVIVG01017005001, GSVIVG01036288001, GSVIVG01005520001, GSVIVG01020845001, GSVIVG01033238001, GSVIVG01000005001, GSVIVG01038666001, GSVIVG01021934001,
GSVIVG01025785001, GSVIVG01036879001, GSVIVG01022355001, GSVIVG01017724001, GSVIVG01026983001, GSVIVG01034519001, GSVIVG01031291001, GSVIVG01009793001, GSVIVG01016001001, GSVIVG01036071001, GSVIVG01036385001, GSVIVG01032253001, GSVIVG01004674001, GSVIVG01032746001, GSVIVG01029563001, GSVIVG01028390001, GSVIVG01032613001, GSVIVG01033705001, GSVIVG01023289001, GSVIVG01037362001, GSVIVG01024789001, GSVIVG01031660001, GSVIVG01006277001, GSVIVG01024377001, GSVIVG01015813001,
GSVIVG01021011001, GSVIVG01032554001, GSVIVG01033723001, GSVIVG01031306001, GSVIVG01008318001, GSVIVG01014735001, GSVIVG01014440001, GSVIVG01013456001, GSVIVG01002049001, GSVIVG01020609001, GSVIVG01036878001, GSVIVG01014791001, GSVIVG01019714001, GSVIVG01004750001, GSVIVG01034125001, GSVIVG01001223001, GSVIVG01028070001, GSVIVG01021263001, GSVIVG01026655001, GSVIVG01035843001, GSVIVG01013149001, GSVIVG01025927001, GSVIVG01003378001, GSVIVG01009830001, GSVIVG01018460001,
GSVIVG01022117001, GSVIVG01037263001, GSVIVG01007967001, GSVIVG01016490001, GSVIVG01010138001, GSVIVG01031668001, GSVIVG01030432001, GSVIVG01000623001, GSVIVG01032595001, GSVIVG01027755001, GSVIVG01012831001, GSVIVG01028932001, GSVIVG01027642001, GSVIVG01016941001, GSVIVG01024928001, GSVIVG01021776001, GSVIVG01015544001, GSVIVG01026264001, GSVIVG01037631001, GSVIVG01017986001, GSVIVG01000040001, GSVIVG01001307001, GSVIVG01012887001, GSVIVG01003970001, GSVIVG01018165001,
GSVIVG01014340001, GSVIVG01033366001, GSVIVG01018452001, GSVIVG01016687001
